A0A8I6GCP2
Organism: Rattus norvegicus (translated from human by orthology)
Modification: phosphorylation
Evidence: text mining, prediction, high-throughput screens or automatic expansion of pathway diagrams; not curated as such by hand; the effect may be indirect

Proteins and sites reported downstream:
1. Akt2: Thr309 [KEA; PMID 17570479]
2. Atp1a1: Ser16 [KEA; PMID 17570479]
3. Cltb: Ser11 [KEA; PMID 17570479]
4. Cnot12: Ser1125 [KEA; PMID 17570479]
5. Ctnnb1: Ser33 [REACH, Sparser; PMID 19711366, 26189775, 27672271, 27768599, 28183999, 28337019]; Ser37 [REACH, Sparser; PMID 19711366, 26189775, 27672271, 27768599]; Thr41 [REACH, RLIMS-P, Sparser; PMID 19711366, 20561505, 25546293, 26189775, 27768599]
6. Foxo1: Ser281 [PhosphoNetworks]
7. Hirip3: Ser182 [KEA; PMID 17570479]
8. Lrrk2: Ser909 [Sparser; PMID 25500533]
9. NP+001101986: Ser142 [KEA; PMID 17570479]
10. NP+001163798: Ser1718 [KEA; PMID 17570479]
11. Nek6: Ser206 [KEA; PMID 17570479]
12. Nfatc2: Ser270 [NCI-PID; PMID 10788511, 11030334, 15121840]
13. Ppp1r1b: Ser42 [KEA; PMID 17570479]
14. Rps6: Ser247 [RLIMS-P; PMID 24616378]
15. Rps6ka1: Ser221 [KEA; PMID 17570479]
16. Tp53: Ser15 [Sparser; PMID 29793495]
17. Yap1: Ser347 [Sparser; PMID 24356468, 25818411]; Ser363 [Sparser; PMID 24356468, 25818411]